Organism: Pseudoalteromonas denitrificans DSM 6059. Proteins placed by automatic annotation (unreviewed entries).

Sub-pathway: phosphatidylglycerol from CDP-diacylglycerol
Step 2 of 2: phosphatidylglycerophosphatase (EC 3.1.3.27). Genes: SAMN02745724_00158 (A0A1I1E292)
  a 1,2-diacyl-sn-glycero-3-phospho-(1'-sn-glycero-3'-phosphate) + H2O = a 1,2-diacyl-sn-glycero-3-phospho-(1'-sn-glycerol) + phosphate [RHEA:33751]

Pathway: phosphatidylglycerol biosynthesis (phospholipid metabolism) in Pseudoalteromonas denitrificans DSM 6059.
